Organism: Arundinibacter roseus. Proteins placed by automatic annotation (unreviewed entries).

Sub-pathway: menaquinol from 1,4-dihydroxy-2-naphthoate
Step 1 of 2: 1,4-dihydroxy-2-naphthoate polyprenyltransferase (EC 2.5.1.74). Genes: menA (EZE20_03460, A0A4R4KLX9)
  an all-trans-polyprenyl diphosphate + 1,4-dihydroxy-2-naphthoate + H(+) = a 2-demethylmenaquinol + CO2 + diphosphate [RHEA:26478]
Step 2 of 2: demethylmenaquinone methyltransferase (EC 2.1.1.163). Genes: ubiE (EZE20_02040, A0A4R4KR54)
  a 2-demethylmenaquinol + S-adenosyl-L-methionine = a menaquinol + S-adenosyl-L-homocysteine + H(+) [RHEA:42640]

Not placed at a step:
Member: 2-succinyl-5-enolpyruvyl-6-hydroxy-3-cyclohexene-1-carboxylic-acid synthase (EC 2.2.1.9). Genes: menD (EZE20_07545, A0A4R4KGT3)
  isochorismate + 2-oxoglutarate + H(+) = 5-enolpyruvoyl-6-hydroxy-2-succinyl-cyclohex-3-ene-1-carboxylate + CO2 [RHEA:25593]
Member: 1,4-dihydroxy-2-naphthoyl-CoA synthase (EC 4.1.3.36). Genes: menB (EZE20_16775, A0A4R4K783)
  2-succinylbenzoyl-CoA + H(+) = 1,4-dihydroxy-2-naphthoyl-CoA + H2O [RHEA:26562]

Pathway: menaquinone biosynthesis (quinol/quinone metabolism) in Arundinibacter roseus.
